# Phytohormone action > jasmonic acid > biosynthesis > oxophytodienoate reductase (OPR3)

Organism: Zostera marina
Source: MapMan bin assignment (PLAZA 5.0)

Genes assigned to this bin (4):
Zosma04g06510, Zosma06g20940, Zosma04g00400, Zosma02g03440

Identifier: 11.7.1.6
Parent bin: Phytohormone action > jasmonic acid > biosynthesis
